Organism: Candidatus Phytoplasma pruni. Proteins placed by automatic annotation (unreviewed entries).

Other members. Genes: efp (HR065_03100, A0A851HDK0)

Pathway: polypeptide chain elongation (protein biosynthesis) in Candidatus Phytoplasma pruni.
